Target: Fam81b
Organism: Mus musculus (translated from human by orthology)
Evidence: text mining, prediction, high-throughput screens or automatic expansion of pathway diagrams; not curated as such by hand
Identifier: A0A140LI28

Text-mined or predicted regulation:
- Transcription factors without a cited paper, each regulates transcription of Fam81b: Foxa1, Prdm14 [PAZAR, DoRothEA confidence D]; Foxj2 [JASPAR, ReMap, DoRothEA confidence C]